Organism: Haloferula luteola. Proteins placed by automatic annotation (unreviewed entries).

Member: lipid IVA 3-deoxy-D-manno-octulosonic acid transferase (EC 2.4.99.12). Genes: HNR46_002540 (A0A840V1T4)
  lipid IVA (E. coli) + CMP-3-deoxy-beta-D-manno-octulosonate = alpha-Kdo-(2->6)-lipid IVA (E. coli) + CMP + H(+) [RHEA:28066]

Pathway: LPS core biosynthesis (bacterial outer membrane biogenesis) in Haloferula luteola.
